Betaine biosynthesis via choline pathway in Vibrio hangzhouensis

Class: Amine and polyamine biosynthesis. Proteins placed by automatic annotation (unreviewed entries).

Sub-pathway: betaine from betaine aldehyde
Step 1 of 1: betaine-aldehyde dehydrogenase (EC 1.2.1.8). Genes: betB (SAMN04488244_101142, A0A1H5RVM4)
  betaine aldehyde + NAD(+) + H2O = glycine betaine + NADH + 2 H(+) [RHEA:15305]
Step 1 of 1: betaine-aldehyde dehydrogenase (EC 1.2.1.8); choline dehydrogenase (EC 1.1.99.1). Genes: betA (SAMN04488244_101141, A0A1H5RXH5)
  betaine aldehyde + NAD(+) + H2O = glycine betaine + NADH + 2 H(+) [RHEA:15305]
  choline + A = betaine aldehyde + AH2 [RHEA:17433]

Not placed at a step:
Other members. Genes: betI (SAMN04488244_101143, A0A1H5RWD9)
